Pathway: Pentose and glucuronate interconversions - Shewanella psychromarinicola
KEGG pathway spsr00040
Organism: Shewanella psychromarinicola (Prokaryotes > Bacteria > other Gammaproteobacteria > Shewanella)
Derived from the reference map by orthology, which does not show that the pathway is active here.
Class: Metabolism > Carbohydrate metabolism

## Reactions
* UDP-glucose <=> UDP-glucuronate. UDP-glucose + H2O + 2 NAD+ <=> UDP-glucuronate + 2 NADH + 2 H+ (R00286, EC 1.1.1.22). Catalysed by UDPglucose 6-dehydrogenase: EGC80_19510.
* D-Glucose 1-phosphate => UDP-glucose. UTP + D-Glucose 1-phosphate <=> Diphosphate + UDP-glucose (R00289, EC 2.7.7.9). Catalysed by UTP--glucose-1-phosphate uridylyltransferase: galU (EGC80_10820), galU (EGC80_19425).
* D-Ribulose 5-phosphate <=> D-Xylulose 5-phosphate (R01529, EC 5.1.3.1). Catalysed by ribulose-phosphate 3-epimerase: EGC80_02510.

## Compounds on the reference map, across all species
Pyruvate; 2-Oxoglutarate; UDP-glucose; D-Glucose 1-phosphate; Glycerone phosphate; Glycerol; UDP-glucuronate; D-Xylose; D-Glucuronate; D-Ribulose 5-phosphate; 2-Dehydro-3-deoxy-D-gluconate; D-Arabinose; D-Xylulose 5-phosphate; L-Arabinose; Glycolaldehyde; D-Ribulose; D-Xylulose; L-Xylulose; D-Galacturonate; Xylitol; 2,5-Dioxopentanoate; Pectate; Ribitol; D-Lyxose; D-Xylonate; L-Ribulose; D-Mannonate; L-Arabitol; D-Tagaturonate; 3-Dehydro-L-gulonate; Pectin; CDP-ribitol; L-Gulonate; D-Altronate; D-Fructuronate; D-Ribitol 5-phosphate; L-Ribulose 5-phosphate; L-Lyxose; D-Arabitol; D-Xylonolactone; Digalacturonate; L-Glyceraldehyde; D-Xylono-1,4-lactone; beta-D-Glucuronoside; L-Xylulose 5-phosphate; 2-Dehydro-3-deoxy-D-xylonate; 5-Dehydro-4-deoxy-D-glucuronate; (4S)-4,6-Dihydroxy-2,5-dioxohexanoate; (4R,5S)-4,5,6-Trihydroxy-2,3-dioxohexanoate; D-Glucuronate 1-phosphate; L-Xylonate; L-Lyxonate; 4-(4-Deoxy-alpha-D-gluc-4-enuronosyl)-D-galacturonate; L-Xylulose 1-phosphate; 3-Dehydro-L-gulonate 6-phosphate; L-Galactonate; 2-Dehydro-3-deoxy-L-galactonate; 3,6-Anhydro-alpha-L-galactopyranose; 3,6-Anhydro-L-galactonate; D-Ribulose 1-phosphate; 4-Deoxy-L-threo-hex-4-enopyranuronate

## Related pathways
* Glycolysis / Gluconeogenesis; Citrate cycle (TCA cycle); Pentose phosphate pathway; Galactose metabolism; Amino sugar and nucleotide sugar metabolism; Glycerolipid metabolism; Inositol phosphate metabolism; Riboflavin metabolism
